XMP biosynthesis via salvage pathway in Veronia nyctiphanis

Class: Purine metabolism. Proteins placed by automatic annotation (unreviewed entries).

Sub-pathway: XMP from xanthine
Step 1 of 1: xanthine phosphoribosyltransferase (EC 2.4.2.22); hypoxanthine phosphoribosyltransferase (EC 2.4.2.8). Genes: gpt (CS022_11340, A0A4Q0YPV0)
  XMP + diphosphate = xanthine + 5-phospho-alpha-D-ribose 1-diphosphate [RHEA:10800]
  IMP + diphosphate = hypoxanthine + 5-phospho-alpha-D-ribose 1-diphosphate [RHEA:17973]
  GMP + diphosphate = guanine + 5-phospho-alpha-D-ribose 1-diphosphate [RHEA:25424]
